# Vesicle trafficking > Golgi-ER retrograde trafficking > Coat protein I (COPI) coatomer machinery > coat protein complex > subunit beta2

Organism: Actinidia chinensis
Source: MapMan bin assignment (PLAZA 5.0)

Genes assigned to this bin (2):
- Actinidia01799
- Actinidia08972

Identifier: 22.2.1.1.2
Parent bin: Vesicle trafficking > Golgi-ER retrograde trafficking > Coat protein I (COPI) coatomer machinery > coat protein complex
